Organism: Lactuca sativa
Source: MapMan bin assignment (PLAZA 5.0)

Genes assigned to this bin (1):
- Lsat_1_v5_gn_4_87281

MapMan bin: Protein biosynthesis > ribosome biogenesis > large ribosomal subunit (LSU) > LSU processome > pre-60S ribosomal subunit nuclear assembly > assembly factor (SSF1)
Identifier: 17.1.2.2.1.1
Parent bin: Protein biosynthesis > ribosome biogenesis > large ribosomal subunit (LSU) > LSU processome > pre-60S ribosomal subunit nuclear assembly
